RNA polymerase - Mycoplasma nasistruthionis
KEGG pathway mnh03020
Organism: Mycoplasma nasistruthionis (Prokaryotes > Bacteria > Mycoplasmatota > Mycoplasma)
The steps and any description are KEGG's general ones. This genome's genes are matched to them by orthology.
Class: Genetic Information Processing > Transcription

Genes
FG904_01555: DNA-directed RNA polymerase subunit beta [K03043; EC 2.7.7.6]
FG904_01550: DNA-directed RNA polymerase subunit beta' [K03046; EC 2.7.7.6]
FG904_02390: DNA-directed RNA polymerase subunit alpha [K03040; EC 2.7.7.6]
